Organism: Maridesulfovibrio ferrireducens. Proteins placed by automatic annotation (unreviewed entries).

Sub-pathway: CDP-diacylglycerol from sn-glycerol 3-phosphate
Step 2 of 3: 1-acylglycerol-3-phosphate O-acyltransferase (EC 2.3.1.51). Genes: SAMN05660337_1268 (A0A1G9EUA6)
  a 1-acyl-sn-glycero-3-phosphate + an acyl-CoA = a 1,2-diacyl-sn-glycero-3-phosphate + CoA [RHEA:19709]
Step 3 of 3: phosphatidate cytidylyltransferase (EC 2.7.7.41). Genes: SAMN05660337_1356 (A0A1G9F2E7)
  a 1,2-diacyl-sn-glycero-3-phosphate + CTP + H(+) = a CDP-1,2-diacyl-sn-glycerol + diphosphate [RHEA:16229]

Pathway: CDP-diacylglycerol biosynthesis (phospholipid metabolism) in Maridesulfovibrio ferrireducens.
